A KEGG organism pathway
Organism: Staphylococcus pettenkoferi (Prokaryotes > Bacteria > Bacilli > Staphylococcus)
Genes are placed on KEGG's reference pathway by orthology. The organism may not use every step.

[Reactions]
- L-Leucine <=> 4-Methyl-2-oxopentanoate. L-Leucine + 2-Oxoglutarate <=> 4-Methyl-2-oxopentanoate + L-Glutamate (R01090, EC 2.6.1.42). Catalysed by branched-chain amino acid aminotransferase: CEP67_09765.
- 4-Methyl-2-oxopentanoate + Thiamin diphosphate => 3-Methyl-1-hydroxybutyl-ThPP. 4-Methyl-2-oxopentanoate + Thiamin diphosphate <=> 3-Methyl-1-hydroxybutyl-ThPP + CO2 (R07601, EC 1.2.4.4). Catalysed by 2-oxoisovalerate dehydrogenase E1 component subunit alpha: CEP67_02070; 2-oxoisovalerate dehydrogenase E1 component subunit beta: CEP67_02065.
- 3-Methyl-1-hydroxybutyl-ThPP + Enzyme N6-(lipoyl)lysine <=> [Dihydrolipoyllysine-residue (2-methylpropanoyl)transferase] S-(3-methylbutanoyl)dihydrolipoyllysine + Thiamin diphosphate (R07602, EC 1.2.4.4). Catalysed by 2-oxoisovalerate dehydrogenase E1 component subunit alpha: CEP67_02070; 2-oxoisovalerate dehydrogenase E1 component subunit beta: CEP67_02065.
- [Dihydrolipoyllysine-residue (2-methylpropanoyl)transferase] S-(3-methylbutanoyl)dihydrolipoyllysine => 3-Methylbutanoyl-CoA + Enzyme N6-(dihydrolipoyl)lysine. 3-Methylbutanoyl-CoA + Enzyme N6-(dihydrolipoyl)lysine <=> CoA + [Dihydrolipoyllysine-residue (2-methylpropanoyl)transferase] S-(3-methylbutanoyl)dihydrolipoyllysine (R04097, EC 2.3.1.168). Catalysed by 2-oxoisovalerate dehydrogenase E2 component (dihydrolipoyl transacylase): CEP67_02060.
- Enzyme N6-(dihydrolipoyl)lysine => Enzyme N6-(lipoyl)lysine. Enzyme N6-(dihydrolipoyl)lysine + NAD+ <=> Enzyme N6-(lipoyl)lysine + NADH + H+ (R07618, EC 1.8.1.4). Catalysed by dihydrolipoyl dehydrogenase: lpdA (CEP67_00315), lpdA (CEP67_02075).
- 3-Methyl-2-oxobutanoic acid + Thiamin diphosphate => 2-Methyl-1-hydroxypropyl-ThPP. 3-Methyl-2-oxobutanoic acid + Thiamin diphosphate <=> 2-Methyl-1-hydroxypropyl-ThPP + CO2 (R07599, EC 1.2.4.4). Catalysed by 2-oxoisovalerate dehydrogenase E1 component subunit alpha: CEP67_02070; 2-oxoisovalerate dehydrogenase E1 component subunit beta: CEP67_02065.
- 2-Methyl-1-hydroxypropyl-ThPP + Enzyme N6-(lipoyl)lysine <=> [Dihydrolipoyllysine-residue (2-methylpropanoyl)transferase] S-(2-methylpropanoyl)dihydrolipoyllysine + Thiamin diphosphate (R07600, EC 1.2.4.4). Catalysed by 2-oxoisovalerate dehydrogenase E1 component subunit alpha: CEP67_02070; 2-oxoisovalerate dehydrogenase E1 component subunit beta: CEP67_02065.
- (S)-3-Methyl-2-oxopentanoic acid + Thiamin diphosphate => 2-Methyl-1-hydroxybutyl-ThPP. (S)-3-Methyl-2-oxopentanoic acid + Thiamin diphosphate <=> 2-Methyl-1-hydroxybutyl-ThPP + CO2 (R07603, EC 1.2.4.4). Catalysed by 2-oxoisovalerate dehydrogenase E1 component subunit alpha: CEP67_02070; 2-oxoisovalerate dehydrogenase E1 component subunit beta: CEP67_02065.
- Enzyme N6-(lipoyl)lysine + 2-Methyl-1-hydroxybutyl-ThPP => [Dihydrolipoyllysine-residue (2-methylpropanoyl)transferase] S-(2-methylbutanoyl)dihydrolipoyllysine + Thiamin diphosphate. 2-Methyl-1-hydroxybutyl-ThPP + Enzyme N6-(lipoyl)lysine <=> [Dihydrolipoyllysine-residue (2-methylpropanoyl)transferase] S-(2-methylbutanoyl)dihydrolipoyllysine + Thiamin diphosphate (R07604, EC 1.2.4.4). Catalysed by 2-oxoisovalerate dehydrogenase E1 component subunit alpha: CEP67_02070; 2-oxoisovalerate dehydrogenase E1 component subunit beta: CEP67_02065.
- [Dihydrolipoyllysine-residue (2-methylpropanoyl)transferase] S-(2-methylbutanoyl)dihydrolipoyllysine => (S)-2-Methylbutanoyl-CoA + Enzyme N6-(dihydrolipoyl)lysine. (S)-2-Methylbutanoyl-CoA + Enzyme N6-(dihydrolipoyl)lysine <=> CoA + [Dihydrolipoyllysine-residue (2-methylpropanoyl)transferase] S-(2-methylbutanoyl)dihydrolipoyllysine (R03174, EC 2.3.1.168). Catalysed by 2-oxoisovalerate dehydrogenase E2 component (dihydrolipoyl transacylase): CEP67_02060.
- Acetyl-CoA <=> Acetoacetyl-CoA. 2 Acetyl-CoA <=> CoA + Acetoacetyl-CoA (R00238, EC 2.3.1.9). Catalysed by acetyl-CoA C-acetyltransferase: CEP67_06615, CEP67_09880.
- Acetyl-CoA + Acetoacetyl-CoA => (S)-3-Hydroxy-3-methylglutaryl-CoA. (S)-3-Hydroxy-3-methylglutaryl-CoA + CoA <=> Acetyl-CoA + H2O + Acetoacetyl-CoA (R01978, EC 2.3.3.10). Catalysed by hydroxymethylglutaryl-CoA synthase: CEP67_06620.
- [Dihydrolipoyllysine-residue (2-methylpropanoyl)transferase] S-(2-methylpropanoyl)dihydrolipoyllysine => 2-Methylpropanoyl-CoA + Enzyme N6-(dihydrolipoyl)lysine. 2-Methylpropanoyl-CoA + Enzyme N6-(dihydrolipoyl)lysine <=> CoA + [Dihydrolipoyllysine-residue (2-methylpropanoyl)transferase] S-(2-methylpropanoyl)dihydrolipoyllysine (R02662, EC 2.3.1.168). Catalysed by 2-oxoisovalerate dehydrogenase E2 component (dihydrolipoyl transacylase): CEP67_02060.
- (S)-Methylmalonate semialdehyde => Methylmalonate. (S)-Methylmalonate semialdehyde + NAD+ + H2O <=> Methylmalonate + NADH + H+ (R03869, EC 1.2.1.3). Catalysed by aldehyde dehydrogenase (NAD+): CEP67_04635, CEP67_11725.
- L-Valine <=> 3-Methyl-2-oxobutanoic acid. L-Valine + 2-Oxoglutarate <=> 3-Methyl-2-oxobutanoic acid + L-Glutamate (R01214, EC 2.6.1.42). Catalysed by branched-chain amino acid aminotransferase: CEP67_09765.
- L-Isoleucine <=> (S)-3-Methyl-2-oxopentanoic acid. L-Isoleucine + 2-Oxoglutarate <=> (S)-3-Methyl-2-oxopentanoic acid + L-Glutamate (R02199, EC 2.6.1.42). Catalysed by branched-chain amino acid aminotransferase: CEP67_09765.

Name of this pathway: Valine, leucine and isoleucine degradation - Staphylococcus pettenkoferi
KEGG pathway spet00280
Class: Metabolism > Amino acid metabolism
